Organism: Streptococcus pluranimalium. Proteins placed by automatic annotation (unreviewed entries).

Member: glucosamine-1-phosphate N-acetyltransferase (EC 2.3.1.157); UDP-N-acetylglucosamine diphosphorylase (EC 2.7.7.23). Genes: glmU (C0J00_07735, A0A2L0D6V3)
  alpha-D-glucosamine 1-phosphate + acetyl-CoA = N-acetyl-alpha-D-glucosamine 1-phosphate + CoA + H(+) [RHEA:13725]
  N-acetyl-alpha-D-glucosamine 1-phosphate + UTP + H(+) = UDP-N-acetyl-alpha-D-glucosamine + diphosphate [RHEA:13509]

Pathway: LPS lipid A biosynthesis (bacterial outer membrane biogenesis) in Streptococcus pluranimalium.
